Pathway: Glycine, serine and threonine metabolism - Empedobacter falsenii
KEGG pathway efal00260
Organism: Empedobacter falsenii (Prokaryotes > Bacteria > Bacteroidota > Empedobacter)
Genes are placed on KEGG's reference pathway by orthology. The organism may not use every step.
Only part of this genome's gene assignments is listed here.
Class: Metabolism > Amino acid metabolism

Serine is derived from 3-phospho-D-glycerate, an intermediate of glycolysis, and glycine is derived from serine. Threonine is an essential amino acid, which animals cannot synthesize. In bacteria and plants, threonine is derived from aspartate.

Threonine biosynthesis, aspartate => homoserine => threonine (module M00018, complete in this genome):
(1) L-Aspartate => 4-Phospho-L-aspartate. ATP + L-Aspartate <=> ADP + 4-Phospho-L-aspartate (R00480, EC 2.7.2.4). Catalysed by aspartate kinase: FH779_00580; bifunctional aspartokinase / homoserine dehydrogenase 1: thrA (FH779_16420).
(2) 4-Phospho-L-aspartate => L-Aspartate 4-semialdehyde. L-Aspartate 4-semialdehyde + Orthophosphate + NADP+ <=> 4-Phospho-L-aspartate + NADPH + H+ (R02291, EC 1.2.1.11). Catalysed by aspartate-semialdehyde dehydrogenase: FH779_16800.
(3) L-Aspartate 4-semialdehyde <=> L-Homoserine. L-Homoserine + NAD+ <=> L-Aspartate 4-semialdehyde + NADH + H+ (R01773, EC 1.1.1.3). Catalysed by homoserine dehydrogenase: FH779_08510; bifunctional aspartokinase / homoserine dehydrogenase 1: thrA. Alternatively: L-Homoserine + NADP+ <=> L-Aspartate 4-semialdehyde + NADPH + H+ (R01775, EC 1.1.1.3). Catalysed by homoserine dehydrogenase: FH779_08510; bifunctional aspartokinase / homoserine dehydrogenase 1: thrA.
(4) L-Homoserine => O-Phospho-L-homoserine. ATP + L-Homoserine <=> ADP + O-Phospho-L-homoserine (R01771, EC 2.7.1.39). Catalysed by homoserine kinase: FH779_16415.
(5) O-Phospho-L-homoserine => L-Threonine. O-Phospho-L-homoserine + H2O <=> L-Threonine + Orthophosphate (R01466, EC 4.2.3.1). Catalysed by threonine synthase: thrC (FH779_16410).

Glycine cleavage system (module M00621, complete in this genome):
(1) Glycine + Lipoylprotein <=> [Protein]-S8-aminomethyldihydrolipoyllysine + CO2 (R03425, EC 1.4.4.2). Catalysed by glycine cleavage system P protein (glycine dehydrogenase): gcvP (FH779_03030).
(2) [Protein]-S8-aminomethyldihydrolipoyllysine + Tetrahydrofolate <=> Dihydrolipoylprotein + 5,10-Methylenetetrahydrofolate + Ammonia (R04125, EC 2.1.2.10). Catalysed by glycine cleavage system T protein (aminomethyltransferase): gcvT (FH779_13245).
(3) Dihydrolipoylprotein => Lipoylprotein. Dihydrolipoylprotein + NAD+ <=> Lipoylprotein + NADH + H+ (R03815, EC 1.8.1.4). Catalysed by dihydrolipoyl dehydrogenase: lpdA (FH779_05780), lpdA (FH779_05795), lpdA (FH779_07935), lpdA (FH779_10005).
(4) From the substrate of step 2: Glycine + Tetrahydrofolate => Ammonia + 5,10-Methylenetetrahydrofolate. Glycine + Tetrahydrofolate + NAD+ <=> 5,10-Methylenetetrahydrofolate + Ammonia + CO2 + NADH + H+ (R01221, EC 1.4.1.27). Catalysed by glycine cleavage system P protein (glycine dehydrogenase): gcvP; dihydrolipoyl dehydrogenase: lpdA; glycine cleavage system T protein (aminomethyltransferase): gcvT; glycine cleavage system H protein: gcvH (FH779_15220).

Serine biosynthesis, glycerate-3P => serine (module M00020, partly present):
(1) 3-Phospho-D-glycerate <=> 3-Phosphonooxypyruvate. 3-Phospho-D-glycerate + NAD+ <=> 3-Phosphonooxypyruvate + NADH + H+ (R01513, EC 1.1.1.95). Catalysed by D-3-phosphoglycerate dehydrogenase / 2-oxoglutarate reductase: FH779_04060, FH779_16980.
(2) 3-Phosphonooxypyruvate <=> O-Phospho-L-serine. O-Phospho-L-serine + 2-Oxoglutarate <=> 3-Phosphonooxypyruvate + L-Glutamate (R04173, EC 2.6.1.52). Catalysed by phosphoserine aminotransferase: serC (FH779_04055).
(3) O-Phospho-L-serine => L-Serine. Reaction R00582.

Further reactions:
- Glycine <=> L-Serine. 5,10-Methylenetetrahydrofolate + Glycine + H2O <=> Tetrahydrofolate + L-Serine (R00945, EC 2.1.2.1). Catalysed by glycine hydroxymethyltransferase: FH779_14980.
- L-Serine => Pyruvate. L-Serine <=> Pyruvate + Ammonia (R00220, EC 4.3.1.17, 4.3.1.19). Catalysed by L-serine dehydratase: FH779_06025; threonine dehydratase: ilvA (FH779_16405).
- L-Serine + L-Homocysteine => L-Cystathionine. L-Serine + L-Homocysteine <=> L-Cystathionine + H2O (R01290, EC 4.2.1.22). Catalysed by cystathionine beta-synthase: FH779_04045, FH779_12460.
- L-Threonine <=> Glycine. L-Threonine <=> Glycine + Acetaldehyde (R00751, EC 4.1.2.48). Catalysed by threonine aldolase: FH779_14685.
- Glycine <=> L-2-Amino-3-oxobutanoic acid. Acetyl-CoA + Glycine <=> CoA + L-2-Amino-3-oxobutanoic acid (R00371, EC 2.3.1.29). Catalysed by glycine C-acetyltransferase: FH779_04050, kbl (FH779_05920).
- Glycine <=> L-Allothreonine. L-Allothreonine <=> Glycine + Acetaldehyde (R06171, EC 4.1.2.48). Catalysed by threonine aldolase: FH779_14685.
- L-Allothreonine => L-2-Amino-3-oxobutanoic acid. L-Allothreonine + NADP+ <=> L-2-Amino-3-oxobutanoic acid + NADPH + H+ (R10851, EC 1.1.1.381). Catalysed by 3-hydroxy acid dehydrogenase / malonic semialdehyde reductase: FH779_02775.
- L-Threonine => 2-Oxobutanoate. L-Threonine <=> 2-Oxobutanoate + Ammonia (R00996, EC 4.3.1.19). Catalysed by threonine dehydratase: ilvA.
- L-Serine => L-Cysteine. L-Serine + Hydrogen sulfide <=> L-Cysteine + H2O (R00891, EC 4.2.1.22). Catalysed by cystathionine beta-synthase: FH779_04045, FH779_12460.
- L-Serine => Phosphatidylserine. CDP-diacylglycerol + L-Serine <=> CMP + Phosphatidylserine (R01800, EC 2.7.8.8). Catalysed by CDP-diacylglycerol---serine O-phosphatidyltransferase: FH779_08955.
- L-Serine => L-Tryptophan. L-Serine + Indoleglycerol phosphate <=> L-Tryptophan + D-Glyceraldehyde 3-phosphate + H2O (R02722, EC 4.2.1.20). Catalysed by tryptophan synthase alpha chain: FH779_15610; tryptophan synthase beta chain: trpB (FH779_01045).
- D-Glycerate <=> Hydroxypyruvate. D-Glycerate + NAD+ <=> Hydroxypyruvate + NADH + H+ (R01388, EC 1.1.1.81). Catalysed by glyoxylate/hydroxypyruvate reductase: FH779_11185.
- D-Glycerate <=> Hydroxypyruvate. D-Glycerate + NADP+ <=> Hydroxypyruvate + NADPH + H+ (R01392, EC 1.1.1.79, 1.1.1.81). Catalysed by glyoxylate/hydroxypyruvate reductase: FH779_11185.
- 2-Phospho-D-glycerate <=> 3-Phospho-D-glycerate (R01518, EC 5.4.2.12). Catalysed by 2,3-bisphosphoglycerate-independent phosphoglycerate mutase: FH779_14570.

Modules complete in this genome:
- Threonine biosynthesis, aspartate => homoserine => threonine (M00018)
- Glycine cleavage system (M00621)
